L-arginine biosynthesis in Arcanobacterium haemolyticum DSM 20595

Class: Amino-acid biosynthesis. Proteins placed by automatic annotation (unreviewed entries).

Sub-pathway: carbamoyl phosphate from bicarbonate
Step 1 of 1: carbamoyl-phosphate synthase (glutamine-hydrolyzing) (EC 6.3.5.5); carbamoyl-phosphate synthase (ammonia) (EC 6.3.4.16). Genes: carB (Arch_1024, D7BP95)
  hydrogencarbonate + L-glutamine + 2 ATP + H2O = carbamoyl phosphate + L-glutamate + 2 ADP + phosphate + 2 H(+) [RHEA:18633]
  hydrogencarbonate + NH4(+) + 2 ATP = carbamoyl phosphate + 2 ADP + phosphate + 2 H(+) [RHEA:18029]

Sub-pathway: L-arginine from L-ornithine and carbamoyl phosphate
Step 2 of 3: argininosuccinate synthase (EC 6.3.4.5). Genes: argG (Arch_1174, D7BPN7)
  L-citrulline + L-aspartate + ATP = 2-(N(omega)-L-arginino)succinate + AMP + diphosphate + H(+) [RHEA:10932]
Step 3 of 3: argininosuccinate lyase (EC 4.3.2.1). Genes: argH (Arch_1175, D7BPN8)
  2-(N(omega)-L-arginino)succinate = fumarate + L-arginine [RHEA:24020]

Not placed at a step:
Other members. Genes: argR (Arch_0953, D7BP26)
